# Multi-process regulation > pyrophosphate homeostasis > plastidial pyrophosphatase

Organism: Triticum aestivum
Source: MapMan bin assignment (PLAZA 5.0)

Genes assigned to this bin (3):
- LOC123128556 (soluble inorganic pyrophosphatase 6, chloroplastic)
- LOC123138423 (soluble inorganic pyrophosphatase 6, chloroplastic)
- LOC123145676 (soluble inorganic pyrophosphatase 6, chloroplastic)

Identifier: 27.6.2
Parent bin: Multi-process regulation > pyrophosphate homeostasis
